Prephenate biosynthesis in Methylophaga sulfidovorans

Class: Metabolic intermediate biosynthesis. Proteins placed by automatic annotation (unreviewed entries).

Sub-pathway: prephenate from chorismate
Step 1 of 1: chorismate mutase (EC 5.4.99.5); prephenate dehydratase (EC 4.2.1.51). Genes: SAMN04488079_11135 (A0A1I3ZJ89)
  chorismate = prephenate [RHEA:13897]
  prephenate + H(+) = 3-phenylpyruvate + CO2 + H2O [RHEA:21648]
